Organism: Gluconacetobacter diazotrophicus PA1 5 ATCC 49037, genome GCF_000021325.1 (Alphaproteobacteria); 12 of 18 orthologous groups of one pathway present.

- GlpA, Glycerol-3-phosphate dehydrogenase (COG0578; EC 1.1.5.3): GDIA_RS11740 (WP_012554249.1, 516 aa), GDIA_RS17785 (WP_012555005.1, 534 aa)
  a quinone + sn-glycerol 3-phosphate = dihydroxyacetone phosphate + a quinol
- GpsA, Glycerol-3-phosphate dehydrogenase (COG0240; EC 1.1.1.94): GDIA_RS01505 (WP_012225797.1, 320 aa)
  (1) sn-glycerol 3-phosphate + NAD(+) = dihydroxyacetone phosphate + NADH + H(+). (2) sn-glycerol 3-phosphate + NADP(+) = dihydroxyacetone phosphate + NADPH + H(+)
- DAK1, Dihydroxyacetone kinase (COG2376; EC 2.7.1.29;EC 2.7.1.121): GDIA_RS11745 (WP_012554250.1, 333 aa), GDIA_RS11750 (WP_012554251.1, 211 aa)
  dihydroxyacetone + ATP = dihydroxyacetone phosphate + ADP + H(+); dihydroxyacetone + phosphoenolpyruvate = dihydroxyacetone phosphate + pyruvate
- Idi, Isopentenyldiphosphate isomerase (COG1443; EC 5.3.3.2): GDIA_RS16565 (WP_012554872.1, 288 aa)
  isopentenyl diphosphate = dimethylallyl diphosphate
- LldD, Isopentenyl-diphosphate delta-isomerase (COG1304; EC 5.3.3.2): GDIA_RS11955 (WP_012222572.1, 412 aa)
  isopentenyl diphosphate = dimethylallyl diphosphate
- Dxr, 1-deoxy-D-xylulose 5-phosphate reductoisomerase (COG0743; EC 1.1.1.267): GDIA_RS01870 (WP_012225957.1, 385 aa)
  2-C-methyl-D-erythritol 4-phosphate + NADP(+) = 1-deoxy-D-xylulose 5-phosphate + NADPH + H(+)
- IspA, Geranylgeranyl pyrophosphate synthase (COG0142; EC 2.5.1.10): GDIA_RS00280 (WP_012225378.1, 358 aa), GDIA_RS00450 (WP_012225423.1, 311 aa)
  isopentenyl diphosphate + (2E)-geranyl diphosphate = (2E,6E)-farnesyl diphosphate + diphosphate
- IspD, 2-C-methyl-D-erythritol 4-phosphate cytidylyltransferase (COG1211; EC 2.7.7.60): GDIA_RS02465 (WP_012226151.1, 384 aa)
  2-C-methyl-D-erythritol 4-phosphate + CTP + H(+) = 4-CDP-2-C-methyl-D-erythritol + diphosphate
- IspE, 4-diphosphocytidyl-2-C-methyl-D-erythritol 2-phosphate synthase (COG1947; EC 2.7.1.148): GDIA_RS06385 (WP_012553689.1, 305 aa)
  4-CDP-2-C-methyl-D-erythritol + ATP = 4-CDP-2-C-methyl-D-erythritol 2-phosphate + ADP + H(+)
- IspF, 2-C-methyl-D-erythritol 2,4-cyclodiphosphate synthase (COG0245; EC 4.6.1.12): GDIA_RS02465 (WP_012226151.1, 384 aa)
  4-CDP-2-C-methyl-D-erythritol 2-phosphate = 2-C-methyl-D-erythritol 2,4-cyclic diphosphate + CMP
- IspG, 4-hydroxy-3-methylbut-2-enyl diphosphate synthase IspG/GcpE (COG0821; EC 1.17.7.1;EC 1.17.7.3): GDIA_RS00700 (WP_012225530.1, 382 aa)
  (2E)-4-hydroxy-3-methylbut-2-enyl diphosphate + 2 oxidized [2Fe-2S]-[ferredoxin] + H2O = 2-C-methyl-D-erythritol 2,4-cyclic diphosphate + 2 reduced [2Fe-2S]-[ferredoxin] + H(+); (2E)-4-hydroxy-3-methylbut-2-enyl diphosphate + oxidized [flavodoxin] + H2O + 2 H(+) = 2-C-methyl-D-erythritol 2,4-cyclic diphosphate + reduced [flavodoxin]
- IspH, 4-Hydroxy-3-methylbut-2-enyl diphosphate reductase IspH (COG0761; EC 1.17.7.4): GDIA_RS16390 (WP_012554858.1, 332 aa)
  (1) isopentenyl diphosphate + 2 oxidized [2Fe-2S]-[ferredoxin] + H2O = (2E)-4-hydroxy-3-methylbut-2-enyl diphosphate + 2 reduced [2Fe-2S]-[ferredoxin] + 2 H(+). (2) dimethylallyl diphosphate + 2 oxidized [2Fe-2S]-[ferredoxin] + H2O = (2E)-4-hydroxy-3-methylbut-2-enyl diphosphate + 2 reduced [2Fe-2S]-[ferredoxin] + 2 H(+)
Not found in this genome: GldA (COG0371), PksG (COG3425), HMG1 (COG1257), ERG12 (COG1577), ERG8 (COG3890), MVD1 (COG3407)

Pathway or system: Isoprenoid biosynthesis.
